Protein modification > ADP-ribosylation > protein ADP-ribosyltransferase (PARP)
Populus trichocarpa, MapMan bin assignment (PLAZA 5.0)

Identifier: 18.5.1
Parent bin: Protein modification > ADP-ribosylation

Genes assigned to this bin (4):
LOC18105286 LOC7455989 LOC7471982 LOC7474951
